MapMan bin: Protein biosynthesis > translation elongation > eEF2 mRNA-translocation factor activity
Species: Carica papaya
Database: MapMan bin assignment (PLAZA 5.0)
Identifier: 17.5.2
Parent bin: Protein biosynthesis > translation elongation
Child terms with annotated genes: Protein biosynthesis > translation elongation > eEF2 mRNA-translocation factor activity > regulatory eEF2 diphthamide-modification (8)

Protein biosynthesis > translation elongation > eEF2 mRNA-translocation factor activity > regulatory eEF2 diphthamide-modification (8):
Cpa.g.sc306.8 Cpa.g.sc9.352 Cpa.g.sc103.21 Cpa.g.c24415.2 Cpa.g.sc1467.4 Cpa.g.sc1059.3 Cpa.g.c31519.1 Cpa.g.sc62.75
